Organism: Parasedimentitalea marina. Proteins placed by automatic annotation (unreviewed entries).

Sub-pathway: L-ornithine and urea from L-arginine
Step 1 of 1: arginase (EC 3.5.3.1). Genes: rocF (EBB79_11995, A0A3T0N3C7)
  L-arginine + H2O = urea + L-ornithine [RHEA:20569]

Pathway: urea cycle (nitrogen metabolism) in Parasedimentitalea marina.
